Pathway: Hormone signaling - Vigna unguiculata (cowpea)
KEGG pathway vun04081
Organism: Vigna unguiculata (cowpea) (Eukaryotes > Plants > Eudicots > Pea family)
Derived from the reference map by orthology, which does not show that the pathway is active here.
Class: Environmental Information Processing > Signaling molecules and interaction

Genes:
* AGB1 (114169926): guanine nucleotide-binding protein subunit beta-2 [K04536]
* 114165465: solute carrier family 40 member 2-like [K14685]
* 114166176: solute carrier family 40 member 2-like [K14685]
* 114162309: heptahelical transmembrane protein 2-like [K07297]
* 114162992: heptahelical transmembrane protein 4-like isoform X1 [K07297]
* 114173923: heptahelical transmembrane protein 4-like isoform X1 [K07297]
* HHP1 (114175803): heptahelical transmembrane protein 1 [K07297]
* HHP2 (114179144): heptahelical transmembrane protein 2 [K07297]
